Propanoate metabolism - Campylobacter cuniculorum
KEGG pathway ccun00640
Organism: Campylobacter cuniculorum (Prokaryotes > Bacteria > Campylobacterota > Campylobacter)
The steps and any description are KEGG's general ones. This genome's genes are matched to them by orthology.
Class: Metabolism > Carbohydrate metabolism

[Reactions]
- Oxaloacetate + Propanoyl-CoA <=> 2-Methylcitrate. 2-Methylcitrate + CoA <=> Propanoyl-CoA + Oxaloacetate + H2O (R00931, EC 2.3.3.5). Catalysed by 2-methylcitrate synthase: prpC (CCUN_1640).
- 2-Methylcitrate => (Z)-But-2-ene-1,2,3-tricarboxylate. 2-Methylcitrate <=> (Z)-But-2-ene-1,2,3-tricarboxylate + H2O (R04424, EC 4.2.1.79). Catalysed by 2-methylcitrate dehydratase: prpD (CCUN_1641).
- (Z)-But-2-ene-1,2,3-tricarboxylate <=> (2S,3R)-3-Hydroxybutane-1,2,3-tricarboxylate. (2S,3R)-3-Hydroxybutane-1,2,3-tricarboxylate <=> (Z)-But-2-ene-1,2,3-tricarboxylate + H2O (R04425, EC 4.2.1.99). Catalysed by aconitate hydratase 2 / 2-methylisocitrate dehydratase: acnB (CCUN_0828).
- (2S,3R)-3-Hydroxybutane-1,2,3-tricarboxylate <=> Succinate. (2S,3R)-3-Hydroxybutane-1,2,3-tricarboxylate <=> Pyruvate + Succinate (R00409, EC 4.1.3.30). Catalysed by methylisocitrate lyase: prpB (CCUN_1639).
- Propanoyl-CoA <=> Propionyladenylate. Propionyladenylate + CoA <=> AMP + Propanoyl-CoA (R00926, EC 6.2.1.1, 6.2.1.17). Catalysed by acetyl-CoA synthetase: acs (CCUN_0055); propionyl-CoA synthetase: prpE (CCUN_1638).
- Propionyladenylate <=> Propanoate. ATP + Propanoate <=> Diphosphate + Propionyladenylate (R01354, EC 6.2.1.1, 6.2.1.17). Catalysed by acetyl-CoA synthetase: acs; propionyl-CoA synthetase: prpE.
- Propanoyl phosphate <=> Propanoyl-CoA. Propanoyl-CoA + Orthophosphate <=> Propanoyl phosphate + CoA (R00921, EC 2.3.1.8). Catalysed by phosphate acetyltransferase: pta (CCUN_0788).
- Propanoate <=> Propanoyl phosphate. ATP + Propanoate <=> ADP + Propanoyl phosphate (R01353, EC 2.7.2.1). Catalysed by acetate kinase: ackA (CCUN_0787).
- Acetyl-CoA => Malonyl-CoA. ATP + Acetyl-CoA + HCO3- <=> ADP + Orthophosphate + Malonyl-CoA (R00742, EC 6.4.1.2). Catalysed by acetyl-CoA carboxylase, biotin carboxylase subunit: accC (CCUN_0537); acetyl-CoA carboxylase carboxyl transferase subunit alpha: accA (CCUN_1354); acetyl-CoA carboxylase carboxyl transferase subunit beta: accD (CCUN_1788); acetyl-CoA carboxylase biotin carboxyl carrier protein: accB (CCUN_0538).
- Succinate <=> Succinyl-CoA. ATP + Succinate + CoA <=> ADP + Orthophosphate + Succinyl-CoA (R00405, EC 6.2.1.5). Catalysed by succinyl-CoA synthetase alpha subunit: sucD (CCUN_1049); succinyl-CoA synthetase beta subunit: sucC (CCUN_1050).

[Compounds on the reference map, across all species]
Acetyl-CoA; Oxaloacetate; Succinate; Thiamin diphosphate; Malonyl-CoA; Succinyl-CoA; beta-Alanine; Propanoyl-CoA; 2-Oxobutanoate; Glycerone phosphate; Propanoate; (S)-Lactate; 3-Oxopropanoate; (S)-Lactaldehyde; Propanal; Acrylic acid; Methylglyoxal; Propane-1,2-diol; (S)-Methylmalonyl-CoA; Propynoate; Lactoyl-CoA; Propenoyl-CoA; 3-Hydroxypropanoate; (R)-Methylmalonyl-CoA; Methylmalonate; 2-Methylcitrate; beta-Alanyl-CoA; Propanoyl phosphate; (Z)-But-2-ene-1,2,3-tricarboxylate; (2S,3R)-3-Hydroxybutane-1,2,3-tricarboxylate; Hydroxyacetone; 3-Hydroxypropionyl-CoA; Propane-1-ol; Propionyladenylate; 2-Hydroxybutanoic acid; 3-Oxopropionyl-CoA; (S)-Methylmalonate semialdehyde; Enzyme N6-(lipoyl)lysine; Enzyme N6-(dihydrolipoyl)lysine; 2-(alpha-Hydroxypropyl)thiamine diphosphate; Enzyme N6-(S-propyldihydrolipoyl)lysine; 2-Methyl-trans-aconitate

[Related pathways]
- Glycolysis / Gluconeogenesis; Citrate cycle (TCA cycle); Glycine, serine and threonine metabolism; Cysteine and methionine metabolism; Valine, leucine and isoleucine degradation; beta-Alanine metabolism; Pyruvate metabolism; C5-Branched dibasic acid metabolism; Pantothenate and CoA biosynthesis
